A KEGG organism pathway
Organism: Torulaspora delbrueckii (Eukaryotes > Fungi > Ascomycetes > Saccharomycetes)
Genes are placed on KEGG's reference pathway by orthology. The organism may not use every step.

Reaction sequence 1:
1) L-Glutamine => Carbamoyl phosphate. 2 ATP + L-Glutamine + HCO3- + H2O <=> 2 ADP + Orthophosphate + L-Glutamate + Carbamoyl phosphate (R00575, EC 6.3.5.5). Catalysed by carbamoyl-phosphate synthase large subunit: TDEL0C03570 (TDEL_0C03570); carbamoyl-phosphate synthase small subunit: TDEL0B03330 (TDEL_0B03330); carbamoyl-phosphate synthase / aspartate carbamoyltransferase: TDEL0H01050 (TDEL_0H01050).
2) Carbamoyl phosphate => N-Carbamoyl-L-aspartate. Carbamoyl phosphate + L-Aspartate <=> Orthophosphate + N-Carbamoyl-L-aspartate (R01397, EC 2.1.3.2). Catalysed by carbamoyl-phosphate synthase / aspartate carbamoyltransferase: TDEL0H01050.
3) N-Carbamoyl-L-aspartate <=> (S)-Dihydroorotate. (S)-Dihydroorotate + H2O <=> N-Carbamoyl-L-aspartate (R01993, EC 3.5.2.3). Catalysed by dihydroorotase: TDEL0H01390 (TDEL_0H01390).
4) (S)-Dihydroorotate <=> Orotate. (S)-Dihydroorotate + Fumarate <=> Orotate + Succinate (R01867, EC 1.3.98.1). Catalysed by dihydroorotate dehydrogenase (fumarate): TDEL0F05620 (TDEL_0F05620). Alternatively: (S)-Dihydroorotate + Quinone <=> Orotate + Hydroquinone (R01868, EC 1.3.5.2). Catalysed by dihydroorotate dehydrogenase: TDEL0H01680 (TDEL_0H01680).
5) Orotate + 5-Phospho-alpha-D-ribose 1-diphosphate <=> Orotidine 5'-phosphate. Orotidine 5'-phosphate + Diphosphate <=> Orotate + 5-Phospho-alpha-D-ribose 1-diphosphate (R01870, EC 2.4.2.10). Catalysed by orotate phosphoribosyltransferase: TDEL0B00700 (TDEL_0B00700).
6) Orotidine 5'-phosphate => UMP. Orotidine 5'-phosphate <=> UMP + CO2 (R00965, EC 4.1.1.23). Catalysed by orotidine-5'-phosphate decarboxylase: TDEL0B05270 (TDEL_0B05270).

Reaction sequence 2:
1) UDP => dUDP. dUDP + Thioredoxin disulfide + H2O <=> Thioredoxin + UDP (R02018, EC 1.17.4.1). Catalysed by ribonucleoside-diphosphate reductase subunit M1: TDEL0H01880 (TDEL_0H01880), TDEL0A05600 (TDEL_0A05600); ribonucleoside-diphosphate reductase subunit M2: TDEL0E04490 (TDEL_0E04490).
2) dUDP <=> dUTP. ATP + dUDP <=> ADP + dUTP (R02331, EC 2.7.4.6). Catalysed by nucleoside-diphosphate kinase: TDEL0B06990 (TDEL_0B06990).
3) dUTP => dUMP. dUTP + H2O <=> dUMP + Diphosphate (R02100, EC 3.6.1.23). Catalysed by dUTP diphosphatase: TDEL0H02740 (TDEL_0H02740).
4) dUMP => dTMP. dUMP + 5,10-Methylenetetrahydrofolate <=> Dihydrofolate + dTMP (R02101, EC 2.1.1.45). Catalysed by thymidylate synthase: TDEL0B02450 (TDEL_0B02450).
5) dTMP => dTDP. ATP + dTMP <=> ADP + dTDP (R02094, EC 2.7.4.9). Catalysed by dTMP kinase: TDEL0F00560 (TDEL_0F00560).
6) dTDP <=> dTTP. ATP + dTDP <=> ADP + dTTP (R02093, EC 2.7.4.6). Catalysed by nucleoside-diphosphate kinase: TDEL0B06990.

Reaction sequence 3:
1) UMP <=> UDP. ATP + UMP <=> ADP + UDP (R00158, EC 2.7.4.14). Catalysed by UMP-CMP kinase: TDEL0B07620 (TDEL_0B07620).
2) UDP <=> UTP. ATP + UDP <=> ADP + UTP (R00156, EC 2.7.4.6). Catalysed by nucleoside-diphosphate kinase: TDEL0B06990.
3) UTP => CTP. ATP + UTP + Ammonia <=> ADP + Orthophosphate + CTP (R00571, EC 6.3.4.2). Catalysed by CTP synthase: TDEL0C03390 (TDEL_0C03390). Alternatively: ATP + UTP + L-Glutamine + H2O <=> ADP + Orthophosphate + CTP + L-Glutamate (R00573, EC 6.3.4.2). Catalysed by CTP synthase: TDEL0C03390.
4) CTP <=> CDP. ATP + CDP <=> ADP + CTP (R00570, EC 2.7.4.6). Catalysed by nucleoside-diphosphate kinase: TDEL0B06990.

Reaction sequence 4:
1) ADP => dADP. dADP + Thioredoxin disulfide + H2O <=> Thioredoxin + ADP (R02017, EC 1.17.4.1). Catalysed by ribonucleoside-diphosphate reductase subunit M1: TDEL0H01880, TDEL0A05600; ribonucleoside-diphosphate reductase subunit M2: TDEL0E04490.
2) dADP => dATP. ATP + dADP <=> ADP + dATP (R01137, EC 2.7.4.6). Catalysed by nucleoside-diphosphate kinase: TDEL0B06990.
3) New starting compound: GDP => dGDP. dGDP + Thioredoxin disulfide + H2O <=> GDP + Thioredoxin (R02019, EC 1.17.4.1). Catalysed by ribonucleoside-diphosphate reductase subunit M1: TDEL0H01880, TDEL0A05600; ribonucleoside-diphosphate reductase subunit M2: TDEL0E04490.
4) dGDP => dGTP. ATP + dGDP <=> ADP + dGTP (R01857, EC 2.7.4.6). Catalysed by nucleoside-diphosphate kinase: TDEL0B06990.
5) New starting compound: CDP => dCDP. dCDP + Thioredoxin disulfide + H2O <=> Thioredoxin + CDP (R02024, EC 1.17.4.1). Catalysed by ribonucleoside-diphosphate reductase subunit M1: TDEL0H01880, TDEL0A05600; ribonucleoside-diphosphate reductase subunit M2: TDEL0E04490.
6) dCDP <=> dCTP. ATP + dCDP <=> ADP + dCTP (R02326, EC 2.7.4.6). Catalysed by nucleoside-diphosphate kinase: TDEL0B06990.
7) New starting compound: UDP => dUDP. Reaction R02018 (TDEL0H01880, TDEL0A05600, TDEL0E04490), as in step 1 of reaction sequence 2.
8) dUDP <=> dUTP. Reaction R02331 (TDEL0B06990), as in step 2 of reaction sequence 2.

Further reactions:
- 3-Oxopropanoate => 3-Hydroxypropanoate. 3-Hydroxypropanoate + NADP+ <=> 3-Oxopropanoate + NADPH + H+ (R09289, EC 1.1.1.-). Catalysed by 3-hydroxy acid dehydrogenase / malonic semialdehyde reductase: TDEL0B03570 (TDEL_0B03570).
- Uracil => UMP. UMP + Diphosphate <=> Uracil + 5-Phospho-alpha-D-ribose 1-diphosphate (R00966, EC 2.4.2.9). Catalysed by uracil phosphoribosyltransferase: TDEL0B04820 (TDEL_0B04820).
- Uridine => UMP. ATP + Uridine <=> ADP + UMP (R00964, EC 2.7.1.48). Catalysed by uridine kinase: TDEL0A07210 (TDEL_0A07210), TDEL0D03770 (TDEL_0D03770).
- Uridine => UMP. UTP + Uridine <=> UDP + UMP (R00967). Catalysed by uridine kinase: TDEL0A07210, TDEL0D03770.
- Uridine => UMP. GTP + Uridine <=> GDP + UMP (R00968, EC 2.7.1.48). Catalysed by uridine kinase: TDEL0A07210, TDEL0D03770.
- Uridine => UMP. ITP + Uridine <=> IDP + UMP (R00970). Catalysed by uridine kinase: TDEL0A07210, TDEL0D03770.
- Uridine => Uracil. Uridine + H2O <=> Uracil + D-Ribose (R01080, EC 3.2.2.3). Catalysed by uridine nucleosidase: TDEL0A03560 (TDEL_0A03560).
- Uridine => UMP. dGTP + Uridine <=> dGDP + UMP (R01880). Catalysed by uridine kinase: TDEL0A07210, TDEL0D03770.
- Uridine => UMP. dTTP + Uridine <=> dTDP + UMP (R02097). Catalysed by uridine kinase: TDEL0A07210, TDEL0D03770.
- Uridine => UMP. dCTP + Uridine <=> dCDP + UMP (R02327). Catalysed by uridine kinase: TDEL0A07210, TDEL0D03770.
- Uridine => UMP. dUTP + Uridine <=> dUDP + UMP (R02332). Catalysed by uridine kinase: TDEL0A07210, TDEL0D03770.
- UDP => UMP. UDP + H2O <=> UMP + Orthophosphate (R00155, EC 3.6.1.5). Catalysed by Golgi apyrase: TDEL0H03120 (TDEL_0H03120).
- dUMP => dUDP. ATP + dUMP <=> ADP + dUDP (R02098, EC 2.7.4.9). Catalysed by dTMP kinase: TDEL0F00560.
- dUMP => Deoxyuridine. dUMP + H2O <=> Deoxyuridine + Orthophosphate (R02102, EC 3.1.3.89). Catalysed by 5'-deoxynucleotidase: TDEL0B03970 (TDEL_0B03970).
- dTMP => Thymidine. dTMP + H2O <=> Thymidine + Orthophosphate (R01569, EC 3.1.3.89). Catalysed by 5'-deoxynucleotidase: TDEL0B03970.
- dTDP => dTMP. dTDP + H2O <=> dTMP + Orthophosphate (R02092, EC 3.6.1.5). Catalysed by Golgi apyrase: TDEL0H03120.
- dTTP => dTDP. dTTP + H2O <=> dTDP + Orthophosphate (R02095, EC 3.6.1.5). Catalysed by Golgi apyrase: TDEL0H03120.
- dTTP => dTMP. dTTP + H2O <=> dTMP + Diphosphate (R11323, EC 3.6.1.-). Catalysed by nucleoside triphosphate pyrophosphatase: TDEL0F01230 (TDEL_0F01230).
- UTP => UDP. UTP + H2O <=> UDP + Orthophosphate (R00159, EC 3.6.1.5). Catalysed by Golgi apyrase: TDEL0H03120.
- UTP => UMP. UTP + H2O <=> UMP + Diphosphate (R00662, EC 3.6.1.-). Catalysed by nucleoside triphosphate pyrophosphatase: TDEL0F01230.
- CTP => CMP. CTP + H2O <=> CMP + Diphosphate (R00515, EC 3.6.1.-). Catalysed by nucleoside triphosphate pyrophosphatase: TDEL0F01230.
- Cytosine => Uracil. Cytosine + H2O <=> Uracil + Ammonia (R00974, EC 3.5.4.1). Catalysed by cytosine/creatinine deaminase: TDEL0C04930 (TDEL_0C04930).
- Cytidine => CMP. ATP + Cytidine <=> ADP + CMP (R00513, EC 2.7.1.48). Catalysed by uridine kinase: TDEL0A07210, TDEL0D03770.
- Cytidine => CMP. UTP + Cytidine <=> UDP + CMP (R00516). Catalysed by uridine kinase: TDEL0A07210, TDEL0D03770.
- CMP <=> CDP. ATP + CMP <=> ADP + CDP (R00512, EC 2.7.4.14). Catalysed by UMP-CMP kinase: TDEL0B07620.
- CDP => CMP. CDP + H2O <=> CMP + Orthophosphate (R00514, EC 3.6.1.5). Catalysed by Golgi apyrase: TDEL0H03120.
- dCMP => dUMP. dCMP + H2O <=> dUMP + Ammonia (R01663, EC 3.5.4.12). Catalysed by dCMP deaminase: TDEL0F00720 (TDEL_0F00720).
- dCMP => Deoxycytidine. dCMP + H2O <=> Deoxycytidine + Orthophosphate (R01664, EC 3.1.3.89). Catalysed by 5'-deoxynucleotidase: TDEL0B03970.
- dCMP <=> dCDP. ATP + dCMP <=> ADP + dCDP (R01665, EC 2.7.4.14). Catalysed by UMP-CMP kinase: TDEL0B07620.
- 2'-Deoxy-5-hydroxymethylcytidine-5'-diphosphate => 2'-Deoxy-5-hydroxymethylcytidine-5'-triphosphate. 2'-Deoxy-5-hydroxymethylcytidine-5'-diphosphate + ATP <=> 2'-Deoxy-5-hydroxymethylcytidine-5'-triphosphate + ADP (R00139, EC 2.7.4.6). Catalysed by nucleoside-diphosphate kinase: TDEL0B06990.
- Deoxycytidine => Deoxyuridine. Deoxycytidine + H2O <=> Deoxyuridine + Ammonia (R02485, EC 3.5.4.5). Catalysed by cytidine deaminase: TDEL0F05150 (TDEL_0F05150).
- Cytidine => CMP. GTP + Cytidine <=> GDP + CMP (R00517, EC 2.7.1.48). Catalysed by uridine kinase: TDEL0A07210, TDEL0D03770.
- Cytidine => CMP. dATP + Cytidine <=> dADP + CMP (R01548). Catalysed by uridine kinase: TDEL0A07210, TDEL0D03770.
- Cytidine => Uridine. Cytidine + H2O <=> Uridine + Ammonia (R01878, EC 3.5.4.5). Catalysed by cytidine deaminase: TDEL0F05150.
- Cytidine => CMP. dGTP + Cytidine <=> dGDP + CMP (R02091). Catalysed by uridine kinase: TDEL0A07210, TDEL0D03770.
- Cytidine => CMP. dCTP + Cytidine <=> dCDP + CMP (R02371). Catalysed by uridine kinase: TDEL0A07210, TDEL0D03770.
- Cytidine => CMP. dUTP + Cytidine <=> dUDP + CMP (R02372). Catalysed by uridine kinase: TDEL0A07210, TDEL0D03770.
- CTP => CDP. CTP + H2O <=> CDP + Orthophosphate (R00569, EC 3.6.1.5). Catalysed by Golgi apyrase: TDEL0H03120.
- 5-Methylcytosine => Thymine. 5-Methylcytosine + H2O <=> Thymine + Ammonia (R01411, EC 3.5.4.1). Catalysed by cytosine/creatinine deaminase: TDEL0C04930.

Compounds on the reference map, across all species:
UDP; DNA; RNA; CMP; CTP; L-Glutamine; UTP; Urea; beta-Alanine; UMP; Uracil; CDP; 5-Phospho-alpha-D-ribose 1-diphosphate; Carbamoyl phosphate; Thymine; Thymidine; 3-Oxopropanoate; dCMP; Orotate; Uridine; (S)-Dihydroorotate; dTDP; dTMP; dUMP; Cytosine; Malonate; 5,6-Dihydrouracil; N-Carbamoyl-L-aspartate; dCTP; dTTP; dUTP; Cytidine; Deoxyuridine; 2-Deoxy-D-ribose 1-phosphate; dCDP; Barbiturate; Deoxycytidine; 3',5'-Cyclic CMP; 3-Hydroxypropanoate; Orotidine 5'-phosphate; Pseudouridine 5'-phosphate; (R)-3-Amino-2-methylpropanoate; dUDP; 3'-UMP; Carbamate; Pseudouridine; Methylmalonate; 2',3'-Cyclic CMP; 2',3'-Cyclic UMP; 5-Methylcytosine; 3-Ureidopropionate; 5-Hydroxymethyldeoxycytidylate; 5-Methylbarbiturate; 3'-CMP; P1,P4-Bis(5'-uridyl) tetraphosphate; 2'-Deoxy-5-hydroxymethylcytidine-5'-diphosphate; 2'-Deoxy-5-hydroxymethylcytidine-5'-triphosphate; 3-Oxo-3-ureidopropanoate; (Z)-3-Ureidoacrylate peracid; (Z)-3-Peroxyaminoacrylate; Aminoacrylate; Ureidoacrylate; 3-Oxo-3-ureidoisobutyrate; (R)-5,6-Dihydrothymine; (R)-3-Ureidoisobutyrate; 3',5'-Cyclic UMP

The pathway described above: Pyrimidine metabolism - Torulaspora delbrueckii
KEGG pathway tdl00240
Class: Metabolism > Nucleotide metabolism

Modules complete in this genome:
- De novo pyrimidine biosynthesis, glutamine (+ PRPP) => UMP (M00051)
- Pyrimidine ribonucleotide biosynthesis, UMP => UDP/UTP,CDP/CTP (M00052)
- Deoxyribonucleotide biosynthesis, ADP/GDP/CDP/UDP => dATP/dGTP/dCTP/dUTP (M00053)
- Pyrimidine deoxyribonucleotide biosynthesis, UDP => dTTP (M00938)

Related pathways:
- Pentose phosphate pathway; Arginine biosynthesis; Alanine, aspartate and glutamate metabolism; Valine, leucine and isoleucine degradation; beta-Alanine metabolism
